MapMan bin: Cytoskeleton organisation > microfilament network > actin polymerisation > Arp2/3 actin polymerization initiation complex > component Arp3
Species: Oryza sativa ssp. indica
Database: MapMan bin assignment (PLAZA 5.0)
Identifier: 20.2.2.1.2
Parent bin: Cytoskeleton organisation > microfilament network > actin polymerisation > Arp2/3 actin polymerization initiation complex

Genes assigned to this bin (2):
- OsR498G0204238700.01
- OsR498G0815107400.01
